One subsystem of Gut microbiome atlas model msp_0310, a genome-scale metabolic model of Barnesiella sp. An22 (metagenomic species pangenome msp_0310): 5 reactions.
The model file names no subsystems; reactions are grouped by the subsystem or pathway that their identifiers have in BiGG, VMH, KEGG or MetaCyc, so a group may be only a fragment of its pathway.

1. 1,3,4,6-Tetrachloro-1,4-cyclohexadiene chlorohydrolase, EC 3.8.1.5
   H2O + 1,3,4,6-Tetrachloro-1,4-cyclohexadiene <=> H+ + Cl- + 2,4,5-Trichloro-2,5-cyclohexadiene-1-ol  (cytosol)

2. rxn03671, EC 3.8.1.5
   H2O + 2,4,5-Trichloro-2,5-cyclohexadiene-1-ol <=> H+ + Cl- + 2,5-Dichloro-2,5-cyclohexadiene-1,4-diol  (cytosol)

3. beta-hexachlorocyclohexane halidohydrolase, EC 3.8.1.5
   H2O + beta-BHC <=> H+ + Cl- + beta-2,3,4,5,6-Pentachlorocyclohexanol  (cytosol)

4. beta-2,3,4,5,6-Pentachlorocyclohexanol halidohydrolase, EC 3.8.1.5
   H2O + beta-2,3,4,5,6-Pentachlorocyclohexanol <=> H+ + Cl- + beta-2,3,5,6-Tetrachloro-1,4-cyclohexanediol  (cytosol)

5. 2,5-dichloro-2,5-cyclohexadiene-1,4-diol:NAD+ oxidoreductase, EC 1.3.1.-
   NAD + 2,5-Dichloro-2,5-cyclohexadiene-1,4-diol => NADH + H+ + 2,5-Dichlorohydroquinone  (cytosol)

Subsystem: Chlorocyclohexane and chlorobenzene degradation